Triglyceride catabolism

Organism: Drosophila melanogaster
Source: Reactome R-DME-163560; GO: triglyceride catabolic process (GO:0019433)

Inferred computationally, by protein orthology, from the curated human pathway; names of forms and residue numbers follow that pathway's proteins.

Part of: Triglyceride metabolism

PMID: 10940339, 12364542, 15337753

Steps (the source gives no order; links and order are inferred where one step's product is used by another):

Step 1. PNPLA5 hydrolyzes TAG
Inputs: TAG + H2O
Outputs: DAG + LCFA(-) + H+
Location: cytosol
Catalysed by: Homologues of PNPLA5, triacylglycerol lipase activity (EC 3.1.1.3)
Where:
  TAG = triglyceride
  DAG = 1,2-diacyl-sn-glycerol
  LCFA(-) = long-chain fatty acid anion
  Homologues of PNPLA5 = any of bmm(1-429), dob(1-429)
PMID: 17603008
Next: step 2

Step 2. FABPs bind LCFAs
Inputs: fabp(1-127) + LCFA(-)
Outputs: FABPs:LCFA
Location: cytosol
Catalysed by: fabp(1-127), lipid carrier activity
Where:
  FABPs:LCFA = complex of fabp(1-127), LCFA(-)
PMID: 21504868

Step 3. Gly-3-P+FAD->DHAP+FADH2 (catalyzed by mitochondrial Gly-Phos dehydrogenase)
Inputs: G3P + FAD
Outputs: FADH2 + DHAP
Location: mitochondrial matrix
Catalysed by: Gpo1 [mitochondrial inner membrane], glycerol-3-phosphate dehydrogenase (quinone) activity (EC 1.1.5.3)
Where:
  G3P = sn-glycerol 3-phosphate(2-)
  DHAP = glycerone phosphate(2-)
PMID: 7821823, 8687421, 8163052

Participating genes (4): Gpo1, bmm, dob, fabp